# Folate biosynthesis - Streptomyces stoeckheimensis
KEGG pathway ssto00790
Organism: Streptomyces stoeckheimensis (Prokaryotes > Bacteria > Actinomycetota > Streptomyces)
Derived from the reference map by orthology, which does not show that the pathway is active here.
Only part of this genome's gene assignments is listed here.
Class: Metabolism > Metabolism of cofactors and vitamins

## Tetrahydrofolate biosynthesis, GTP => THF (module M00126, partly present)
Step 1: GTP => Formamidopyrimidine nucleoside triphosphate. GTP + H2O <=> Formamidopyrimidine nucleoside triphosphate (R00428, EC 3.5.4.16). Catalysed by GTP cyclohydrolase IA: folE (ACE1OC_18275).
Step 2: Formamidopyrimidine nucleoside triphosphate => 2,5-Diaminopyrimidine nucleoside triphosphate. Formamidopyrimidine nucleoside triphosphate + H2O <=> 2,5-Diaminopyrimidine nucleoside triphosphate + Formate (R05046, EC 3.5.4.16). Catalysed by GTP cyclohydrolase IA: folE.
Step 3: 2,5-Diaminopyrimidine nucleoside triphosphate <=> 2,5-Diamino-6-(5'-triphosphoryl-3',4'-trihydroxy-2'-oxopentyl)-amino-4-oxopyrimidine (R05048, EC 3.5.4.16). Catalysed by GTP cyclohydrolase IA: folE.
Step 4: 2,5-Diamino-6-(5'-triphosphoryl-3',4'-trihydroxy-2'-oxopentyl)-amino-4-oxopyrimidine => 7,8-Dihydroneopterin 3'-triphosphate. 7,8-Dihydroneopterin 3'-triphosphate + H2O <=> 2,5-Diamino-6-(5'-triphosphoryl-3',4'-trihydroxy-2'-oxopentyl)-amino-4-oxopyrimidine (R04639, EC 3.5.4.16). Catalysed by GTP cyclohydrolase IA: folE.
Step 5: 7,8-Dihydroneopterin 3'-triphosphate => Dihydroneopterin phosphate. Reaction R04638.
Step 6: Dihydroneopterin phosphate => 7,8-Dihydroneopterin. Reaction R04621.
* Alternative to steps 5-6: 7,8-Dihydroneopterin 3'-triphosphate => 7,8-Dihydroneopterin. 7,8-Dihydroneopterin 3'-triphosphate + 3 H2O <=> 7,8-Dihydroneopterin + 3 Orthophosphate (R04620, EC 3.1.3.1). Catalysed by alkaline phosphatase D: ACE1OC_29680.
Step 7: 7,8-Dihydroneopterin => 6-(Hydroxymethyl)-7,8-dihydropterin. 7,8-Dihydroneopterin <=> Glycolaldehyde + 6-(Hydroxymethyl)-7,8-dihydropterin (R03504, EC 4.1.2.25). Catalysed by 7,8-dihydroneopterin aldolase/epimerase/oxygenase: folB (ACE1OC_18255).
Step 8: 6-(Hydroxymethyl)-7,8-dihydropterin => 6-Hydroxymethyl-7,8-dihydropterin diphosphate. ATP + 6-(Hydroxymethyl)-7,8-dihydropterin <=> AMP + 6-Hydroxymethyl-7,8-dihydropterin diphosphate (R03503, EC 2.7.6.3). Catalysed by 2-amino-4-hydroxy-6-hydroxymethyldihydropteridine diphosphokinase: folK (ACE1OC_18260).
Step 9: From the product of step 7: 6-(Hydroxymethyl)-7,8-dihydropterin => Dihydropteroate. 6-(Hydroxymethyl)-7,8-dihydropterin + 4-Aminobenzoate <=> Dihydropteroate + H2O (R03066, EC 2.5.1.15). Catalysed by dihydropteroate synthase: folP (ACE1OC_18245).
Step 10: From the product of step 8: 6-Hydroxymethyl-7,8-dihydropterin diphosphate => Dihydropteroate. 6-Hydroxymethyl-7,8-dihydropterin diphosphate + 4-Aminobenzoate <=> Diphosphate + Dihydropteroate (R03067, EC 2.5.1.15). Catalysed by dihydropteroate synthase: folP.
Step 11: Dihydropteroate => Dihydrofolate. Reaction R02237.
Step 12: Dihydrofolate <=> Tetrahydrofolate. Reaction R00936 or R00939.

## Molybdenum cofactor biosynthesis, GTP => molybdenum cofactor (module M00880, partly present)
Step 1: GTP => (8S)-3',8-Cyclo-7,8-dihydroguanosine 5'-triphosphate. GTP + S-Adenosyl-L-methionine + Reduced acceptor <=> (8S)-3',8-Cyclo-7,8-dihydroguanosine 5'-triphosphate + 5'-Deoxyadenosine + L-Methionine + Acceptor (R09394, EC 4.1.99.22). Catalysed by GTP 3',8-cyclase: moaA (ACE1OC_31070).
Step 2: (8S)-3',8-Cyclo-7,8-dihydroguanosine 5'-triphosphate => Precursor Z. (8S)-3',8-Cyclo-7,8-dihydroguanosine 5'-triphosphate + H2O <=> Precursor Z + Diphosphate (R11372, EC 4.6.1.17). Catalysed by cyclic pyranopterin monophosphate synthase: moaC (ACE1OC_24375).
Step 3: Precursor Z => Molybdopterin. Precursor Z + 2 Thiocarboxy-[sulfur-carrier protein] <=> Molybdopterin + 2 Sulfur-carrier protein (R09395, EC 2.8.1.12). Catalysed by molybdopterin synthase catalytic subunit: ACE1OC_14100.
Step 4: Molybdopterin => Adenylated molybdopterin. Reaction R09726.
Step 5: Adenylated molybdopterin => Molybdoenzyme molybdenum cofactor. Reaction R09735.

## Further reactions
* 7,8-Dihydroneopterin => 7,8-Dihydroxanthopterin. 7,8-Dihydroneopterin + Oxygen <=> 7,8-Dihydroxanthopterin + Formate + Glycolaldehyde (R11037, EC 1.13.11.81). Catalysed by 7,8-dihydroneopterin aldolase/epimerase/oxygenase: folB.
* 7,8-Dihydroneopterin <=> 7,8-Dihydromonapterin (R11073, EC 5.1.99.8). Catalysed by 7,8-dihydroneopterin aldolase/epimerase/oxygenase: folB.
* Chorismate => 4-Amino-4-deoxychorismate. Chorismate + L-Glutamine <=> 4-Amino-4-deoxychorismate + L-Glutamate (R01716, EC 2.6.1.85). Catalysed by para-aminobenzoate synthetase: pabB (ACE1OC_42175).
